Organism: Novosphingobium aromaticivorans DSM 12444. Proteins placed by automatic annotation (unreviewed entries).

Sub-pathway: isopentenyl diphosphate from 1-deoxy-D-xylulose 5-phosphate
Step 1 of 6: 1-deoxy-D-xylulose-5-phosphate reductoisomerase (EC 1.1.1.267). Genes: dxr (Saro_1375, Q2G8K4)
  2-C-methyl-D-erythritol 4-phosphate + NADP(+) = 1-deoxy-D-xylulose 5-phosphate + NADPH + H(+) [RHEA:13717]
Step 5 of 6: (E)-4-hydroxy-3-methylbut-2-enyl-diphosphate synthase (flavodoxin) (EC 1.17.7.3). Genes: ispG (Saro_0417, Q2GBA8)
  (2E)-4-hydroxy-3-methylbut-2-enyl diphosphate + oxidized [flavodoxin] + H2O + 2 H(+) = 2-C-methyl-D-erythritol 2,4-cyclic diphosphate + reduced [flavodoxin] [RHEA:43604]
Step 6 of 6: 4-hydroxy-3-methylbut-2-enyl diphosphate reductase (EC 1.17.7.4). Genes: ispH (Saro_1087, Q2G9E1)
  isopentenyl diphosphate + 2 oxidized [2Fe-2S]-[ferredoxin] + H2O = (2E)-4-hydroxy-3-methylbut-2-enyl diphosphate + 2 reduced [2Fe-2S]-[ferredoxin] + 2 H(+) [RHEA:24488]
  dimethylallyl diphosphate + 2 oxidized [2Fe-2S]-[ferredoxin] + H2O = (2E)-4-hydroxy-3-methylbut-2-enyl diphosphate + 2 reduced [2Fe-2S]-[ferredoxin] + 2 H(+) [RHEA:24825]

Pathway: isopentenyl diphosphate biosynthesis via DXP pathway (isoprenoid biosynthesis) in Novosphingobium aromaticivorans DSM 12444.
